A KEGG organism pathway
Organism: Corynebacterium faecale (Prokaryotes > Bacteria > Actinomycetota > Corynebacterium)
Derived from the reference map by orthology, which does not show that the pathway is active here.

Reaction sequence 1
1. L-Aspartate => 4-Phospho-L-aspartate. ATP + L-Aspartate <=> ADP + 4-Phospho-L-aspartate (R00480, EC 2.7.2.4). Catalysed by aspartate kinase: lysC (CFAEC_01070).
2. 4-Phospho-L-aspartate => L-Aspartate 4-semialdehyde. L-Aspartate 4-semialdehyde + Orthophosphate + NADP+ <=> 4-Phospho-L-aspartate + NADPH + H+ (R02291, EC 1.2.1.11). Catalysed by aspartate-semialdehyde dehydrogenase: asd (CFAEC_01075).
3. L-Aspartate 4-semialdehyde <=> L-Homoserine. L-Homoserine + NAD+ <=> L-Aspartate 4-semialdehyde + NADH + H+ (R01773, EC 1.1.1.3). Catalysed by homoserine dehydrogenase: hom (CFAEC_05695). Alternatively: L-Homoserine + NADP+ <=> L-Aspartate 4-semialdehyde + NADPH + H+ (R01775, EC 1.1.1.3). Catalysed by homoserine dehydrogenase: hom.
4. L-Homoserine => O-Phospho-L-homoserine. ATP + L-Homoserine <=> ADP + O-Phospho-L-homoserine (R01771, EC 2.7.1.39). Catalysed by homoserine kinase: thrB (CFAEC_05700).
5. O-Phospho-L-homoserine => L-Threonine. O-Phospho-L-homoserine + H2O <=> L-Threonine + Orthophosphate (R01466, EC 4.2.3.1). Catalysed by threonine synthase: thrC (CFAEC_09675).

Reaction sequence 2
1. 3-Phospho-D-glycerate <=> 3-Phosphonooxypyruvate. 3-Phospho-D-glycerate + NAD+ <=> 3-Phosphonooxypyruvate + NADH + H+ (R01513, EC 1.1.1.95). Catalysed by D-3-phosphoglycerate dehydrogenase / 2-oxoglutarate reductase: serA (CFAEC_06160).
2. 3-Phosphonooxypyruvate <=> O-Phospho-L-serine. O-Phospho-L-serine + 2-Oxoglutarate <=> 3-Phosphonooxypyruvate + L-Glutamate (R04173, EC 2.6.1.52). Catalysed by phosphoserine aminotransferase: serC (CFAEC_03645).
3. O-Phospho-L-serine => L-Serine. O-Phospho-L-serine + H2O <=> L-Serine + Orthophosphate (R00582, EC 3.1.3.3). Catalysed by phosphoserine phosphatase: serB3 (CFAEC_11025).

Reaction sequence 3 (genes listed for only part of it)
1. Betaine => N,N-Dimethylglycine. Reaction R13016. No gene is listed for this step.
2. N,N-Dimethylglycine => Sarcosine. Reaction R01564 or R01565 or R13028. No gene is listed for this step.
3. Sarcosine => Glycine. Sarcosine + H2O + Oxygen <=> Glycine + Formaldehyde + Hydrogen peroxide (R00610, EC 1.5.3.1). Catalysed by sarcosine oxidase: soxA (CFAEC_07550).
4. Glycine <=> L-Serine. 5,10-Methylenetetrahydrofolate + Glycine + H2O <=> Tetrahydrofolate + L-Serine (R00945, EC 2.1.2.1). Catalysed by glycine hydroxymethyltransferase: glyA1 (CFAEC_04405).
5. L-Serine => Pyruvate. L-Serine <=> Pyruvate + Ammonia (R00220, EC 4.3.1.19). Catalysed by threonine dehydratase: ilvA (CFAEC_09200).

Further reactions
- Dihydrolipoylprotein => Lipoylprotein. Dihydrolipoylprotein + NAD+ <=> Lipoylprotein + NADH + H+ (R03815, EC 1.8.1.4). Catalysed by dihydrolipoyl dehydrogenase: lpd (CFAEC_01525).
- L-Threonine => 2-Oxobutanoate. L-Threonine <=> 2-Oxobutanoate + Ammonia (R00996, EC 4.3.1.19). Catalysed by threonine dehydratase: ilvA.
- L-Serine => L-Tryptophan. L-Serine + Indoleglycerol phosphate <=> L-Tryptophan + D-Glyceraldehyde 3-phosphate + H2O (R02722, EC 4.2.1.20). Catalysed by tryptophan synthase alpha chain: trpA (CFAEC_13375); tryptophan synthase beta chain: trpB1 (CFAEC_13370), trpB2 (CFAEC_13405).
- D-Glycerate => 2-Phospho-D-glycerate. D-Glycerate + ATP <=> 2-Phospho-D-glycerate + ADP (R08572, EC 2.7.1.165). Catalysed by glycerate 2-kinase: garK1 (CFAEC_01170), garK2 (CFAEC_09000).
- 2-Phospho-D-glycerate <=> 3-Phospho-D-glycerate (R01518, EC 5.4.2.11). Catalysed by 2,3-bisphosphoglycerate-dependent phosphoglycerate mutase: gpmA (CFAEC_01660).

The pathway described above: Glycine, serine and threonine metabolism - Corynebacterium faecale
KEGG pathway cfac00260
Class: Metabolism > Amino acid metabolism

Serine is derived from 3-phospho-D-glycerate, an intermediate of glycolysis, and glycine is derived from serine. Threonine is an essential amino acid, which animals cannot synthesize. In bacteria and plants, threonine is derived from aspartate.

Modules complete in this genome
- Serine biosynthesis, glycerate-3P => serine (M00020)
- Threonine biosynthesis, aspartate => homoserine => threonine (M00018)
